Streptococcus mutans LAR01

Carbohydrate-active enzymes of this genome, by CAZy family (locus or protein name [GenBank protein]).
Taxonomy ID: 1309
Lineage: cellular organisms; Bacteria; Bacillati; Bacillota; Bacilli; Lactobacillales; Streptococcaceae; Streptococcus
Glycoside Hydrolases (GH) in 27 proteins; GlycosylTransferases (GT) in 19 proteins; Carbohydrate Esterases (CE) in 2 proteins; Carbohydrate-Binding Modules (CBM) in 6 proteins

GH1 (4): CO204_05645 [AVM71558.1]; CO204_02915 [AVM71061.1]; CO204_05130 [AVM71459.1]; CO204_03480 (LacG) [AVM71162.1]
GH8 (1): CO204_03735 [AVM71206.1]
GH13 (4): CO204_06060 [AVM71636.1]; CO204_06070 (GtfA) [AVM71638.1]; CO204_02965 [AVM71069.1]; CO204_09810 (TreC) [AVM72321.1]
GH23 (1): CO204_05225 [AVM71477.1]
GH25 (2): CO204_06995 [AVM71811.1]; CO204_06915 [AVM71796.1]
GH31 (1): CO204_00550 [AVM70659.1]
GH32 (2): CO204_01725 [AVM70870.1]; CO204_00440 [AVM70640.1]
GH36 (1): CO204_06090 [AVM71641.1]
GH66 (1): CO204_09825 [AVM72526.1]
GH68 (1): CO204_09630 [AVM72294.1]
GH70 (3): CO204_05540 [AVM71537.1]; CO204_05545 [AVM71538.1]; CO204_05970 [AVM71619.1]
GH73 (1): CO204_00425 [AVM70638.1]
GH77 (1): CO204_03130 (MalQ) [AVM71095.1]
GHnc (1): CO204_10455 [AVM72433.1]
GT1 (1): CO204_01930 [AVM70904.1]
GT2 (5): CO204_10085 [AVM72367.1]; CO204_06360 [AVM71693.1]; CO204_03730 [AVM71205.1]; CO204_06345 [AVM71690.1]; CO204_06375 [AVM71696.1]
GT4 (3): CO204_02975 [AVM71071.1]; CO204_06380 [AVM71697.1]; CO204_02970 [AVM71070.1]
GT5 (1): CO204_03255 [AVM71118.1]
GT8 (1): CO204_05425 [AVM71516.1]
GT28 (1): CO204_07630 [AVM71936.1]
GT35 (2): CO204_03260 [AVM71119.1]; CO204_03135 [AVM71096.1]
GT51 (3): CO204_01365 [AVM72460.1]; CO204_01160 [AVM70764.1]; CO204_08045 [AVM72517.1]
GT119 (2): CO204_06890 [AVM71792.1]; CO204_04280 [AVM71304.1]
CE4 (1): CO204_07325 [AVM71876.1]
CE9 (1): CO204_08200 (NagA) [AVM72043.1]
CBM41+CBM48+GH13 (1): CO204_03235 (PulA) [AVM71114.1]
CBM48+GH13 (1): CO204_03240 [AVM71115.1]
CBM50 (2): CO204_10460 [AVM72434.1]; CO204_08555 [AVM72109.1]
CBM66+GH32+CBM66 (1): CO204_00435 [AVM70639.1]